Fatty acids biosynthesis in Archangium gephyra DSM 2261

Genome GCF_001027285.1 (Myxococcota); 15 of 15 orthologous groups present.

- AccA, Acetyl-CoA carboxylase alpha subunit (COG0825; EC 6.4.1.2): AA314_RS29275 (WP_047858196.1, 323 aa)
  hydrogencarbonate + acetyl-CoA + ATP = malonyl-CoA + ADP + phosphate + H(+)
- AccB, Biotin carboxyl carrier protein (COG0511): AA314_RS25230 (WP_047857558.1, 318 aa), AA314_RS40445 (WP_047862940.1, 198 aa)
- AccC, Biotin carboxylase (COG0439; EC 6.3.4.14): AA314_RS07370 (WP_047854858.1, 386 aa), AA314_RS20480 (WP_047856841.1, 387 aa), AA314_RS34395 (WP_047858960.1, 443 aa)
  N(6)-biotinyl-L-lysyl-[protein] + hydrogencarbonate + ATP = N(6)-carboxybiotinyl-L-lysyl-[protein] + ADP + phosphate + H(+)
- AccD, Acetyl-CoA carboxylase beta subunit (COG0777; EC 6.4.1.2): AA314_RS33950 (WP_047858891.1, 281 aa)
  hydrogencarbonate + acetyl-CoA + ATP = malonyl-CoA + ADP + phosphate + H(+)
- FabD, Malonyl CoA-acyl carrier protein transacylase (COG0331; EC 2.3.1.39): AA314_RS20300 (WP_047856811.1, 310 aa)
  holo-[ACP] + malonyl-CoA = malonyl-[ACP] + CoA
- FabH, 3-oxoacyl-[acyl-carrier-protein] synthase III (COG0332; EC 2.3.1.41;EC 2.3.1.180): AA314_RS04185 (WP_047854387.1, 331 aa), AA314_RS20295 (WP_047856810.1, 327 aa), AA314_RS25685 (WP_047857629.1, 331 aa), AA314_RS34960 (WP_047859050.1, 323 aa), AA314_RS36710 (WP_047859312.1, 323 aa), AA314_RS42235 (WP_047860154.1, 334 aa), AA314_RS47100 (WP_047860900.1, 325 aa)
  a fatty acyl-[ACP] + malonyl-[ACP] + H(+) = a 3-oxoacyl-[ACP] + holo-[ACP] + CO2; malonyl-[ACP] + acetyl-CoA + H(+) = 3-oxobutanoyl-[ACP] + CO2 + CoA
- FabG, 3-oxoacyl-[acyl-carrier-protein] reductase (COG1028; EC 1.1.1.100): AA314_RS01240 (WP_047853939.1, 260 aa), AA314_RS01285 (WP_047853944.1, 260 aa), AA314_RS01670 (WP_047854004.1, 257 aa), AA314_RS04175 (WP_047854385.1, 248 aa), AA314_RS04630 (WP_047854454.1, 256 aa), AA314_RS05170 (WP_047854537.1, 253 aa), AA314_RS05530 (WP_047854597.1, 259 aa), AA314_RS06270 (WP_047861525.1, 859 aa), AA314_RS06520 (WP_047854737.1, 245 aa), AA314_RS09535 (WP_047855190.1, 263 aa), AA314_RS09820 (WP_047855237.1, 289 aa), AA314_RS10475 (WP_047855337.1, 292 aa), AA314_RS10610 (WP_116120033.1, 298 aa), AA314_RS10920 (WP_047855406.1, 263 aa), AA314_RS11955 (WP_047861774.1, 263 aa), AA314_RS12285 (WP_053066329.1, 1793 aa), AA314_RS13055 (WP_047855733.1, 249 aa), AA314_RS13695 (WP_047855836.1, 253 aa), AA314_RS14315 (WP_047855931.1, 273 aa), AA314_RS14830 (WP_047855997.1, 259 aa), AA314_RS20305 (WP_047856812.1, 248 aa), AA314_RS21220 (WP_047856958.1, 258 aa), AA314_RS21655 (WP_047857023.1, 257 aa), AA314_RS22350 (WP_047857130.1, 258 aa), AA314_RS24415 (WP_047857442.1, 255 aa), AA314_RS26865 (WP_047857813.1, 241 aa), AA314_RS26875 (WP_245682607.1, 261 aa), AA314_RS27255 (WP_047857872.1, 329 aa), AA314_RS28555 (WP_047858078.1, 255 aa), AA314_RS29875 (WP_047858287.1, 250 aa), AA314_RS31165 (WP_047858474.1, 272 aa), AA314_RS31385 (WP_047858503.1, 250 aa), AA314_RS31620 (WP_047858534.1, 248 aa), AA314_RS32800 (WP_047858716.1, 3186 aa), AA314_RS32805 (WP_053066885.1, 2570 aa), AA314_RS34970 (WP_047859052.1, 271 aa), AA314_RS37120 (WP_047859382.1, 264 aa), AA314_RS38115 (WP_047859530.1, 260 aa), AA314_RS38195 (WP_047859542.1, 282 aa), AA314_RS40140 (WP_053067101.1, 2221 aa), AA314_RS40890 (WP_047859950.1, 266 aa), AA314_RS41290 (WP_047860008.1, 252 aa), AA314_RS43645 (WP_053067494.1, 256 aa), AA314_RS46575 (WP_047860823.1, 524 aa), AA314_RS47020 (WP_047860890.1, 242 aa), AA314_RS48250 (WP_047861076.1, 260 aa), AA314_RS48545 (WP_047861122.1, 254 aa)
  a (3R)-hydroxyacyl-[ACP] + NADP(+) = a 3-oxoacyl-[ACP] + NADPH + H(+)
- FabA, 3-hydroxymyristoyl/3-hydroxydecanoyl-[acyl carrier protein] dehydratase (COG0764; EC 4.2.1.59): AA314_RS20640 (WP_047862135.1, 157 aa), AA314_RS41345 (WP_245682750.1, 159 aa), AA314_RS43590 (WP_075336066.1, 350 aa)
  a (3R)-hydroxyacyl-[ACP] = a (2E)-enoyl-[ACP] + H2O
- FabI, Enoyl-[acyl-carrier-protein] reductase (COG0623; EC 1.3.1.9): AA314_RS42555 (WP_047860202.1, 277 aa)
  a 2,3-saturated acyl-[ACP] + NAD(+) = a (2E)-enoyl-[ACP] + NADH + H(+)
- FabB, 3-oxoacyl-[acyl-carrier-protein] synthase (COG0304; EC 2.3.1.41): AA314_RS00215 (WP_047853801.1, 365 aa), AA314_RS02255 (WP_053066014.1, 370 aa), AA314_RS20315 (WP_047856814.1, 418 aa), AA314_RS22345 (WP_047857129.1, 418 aa), AA314_RS35805 (WP_075336029.1, 424 aa), AA314_RS41340 (WP_047860017.1, 373 aa), AA314_RS41500 (WP_047860044.1, 520 aa), AA314_RS54780 (WP_075335898.1, 344 aa)
  a fatty acyl-[ACP] + malonyl-[ACP] + H(+) = a 3-oxoacyl-[ACP] + holo-[ACP] + CO2
- PaaJ, Acetyl-CoA acetyltransferase (COG0183; EC 2.3.1.9): AA314_RS06275 (WP_047854700.1, 392 aa), AA314_RS13330 (WP_047855781.1, 398 aa), AA314_RS17120 (WP_047856340.1, 434 aa), AA314_RS17990 (WP_047856475.1, 390 aa), AA314_RS22335 (WP_047857127.1, 411 aa), AA314_RS26900 (WP_047857820.1, 392 aa), AA314_RS41610 (WP_047860064.1, 398 aa)
  2 acetyl-CoA = acetoacetyl-CoA + CoA
- FadB, 3-hydroxyacyl-CoA dehydrogenase (COG1250; EC 1.1.1.35): AA314_RS17125 (WP_047856341.1, 744 aa), AA314_RS17985 (WP_047856474.1, 796 aa), AA314_RS18985 (WP_047856617.1, 321 aa), AA314_RS26930 (WP_047857825.1, 282 aa), AA314_RS34325 (WP_047858948.1, 694 aa)
  a (3S)-3-hydroxyacyl-CoA + NAD(+) = a 3-oxoacyl-CoA + NADH + H(+)
- CaiD, Enoyl-CoA hydratase/carnithine racemase (COG1024; EC 4.2.1.17;EC 4.2.1.149): AA314_RS01485 (WP_047861310.1, 357 aa), AA314_RS11640 (WP_047855521.1, 259 aa), AA314_RS17125 (WP_047856341.1, 744 aa), AA314_RS17985 (WP_047856474.1, 796 aa), AA314_RS26360 (WP_047857733.1, 258 aa), AA314_RS26925 (WP_047857824.1, 258 aa), AA314_RS31435 (WP_047858510.1, 263 aa), AA314_RS33915 (WP_047858885.1, 262 aa), AA314_RS34325 (WP_047858948.1, 694 aa), AA314_RS39035 (WP_047859664.1, 257 aa), AA314_RS40370 (WP_047859875.1, 262 aa), AA314_RS40895 (WP_047859951.1, 275 aa), AA314_RS48510 (WP_047861115.1, 249 aa)
  (1) a 4-saturated-(3S)-3-hydroxyacyl-CoA = a (3E)-enoyl-CoA + H2O. (2) a (3S)-3-hydroxyacyl-CoA = a (2E)-enoyl-CoA + H2O; (R)-carnitinyl-CoA = crotonobetainyl-CoA + H2O
- CaiA, Acyl-CoA dehydrogenase (COG1960; EC 1.3.99.-): AA314_RS04290 (WP_047854402.1, 605 aa), AA314_RS08450 (WP_047855016.1, 601 aa), AA314_RS09440 (WP_047855174.1, 570 aa), AA314_RS13700 (WP_047855837.1, 392 aa), AA314_RS14665 (WP_047855973.1, 779 aa), AA314_RS17685 (WP_047856431.1, 309 aa), AA314_RS21035 (WP_047862147.1, 612 aa), AA314_RS26755 (WP_047857793.1, 381 aa), AA314_RS26910 (WP_047857822.1, 381 aa), AA314_RS26920 (WP_047857823.1, 380 aa), AA314_RS28490 (WP_047858067.1, 553 aa), AA314_RS28540 (WP_047858075.1, 363 aa), AA314_RS28590 (WP_047858085.1, 414 aa), AA314_RS29445 (WP_047858221.1, 393 aa), AA314_RS32160 (WP_047858614.1, 384 aa), AA314_RS32760 (WP_047858709.1, 379 aa), AA314_RS34330 (WP_047858949.1, 398 aa), AA314_RS34335 (WP_047858950.1, 379 aa), AA314_RS36730 (WP_047859316.1, 371 aa), AA314_RS38050 (WP_047859521.1, 388 aa), AA314_RS39210 (WP_047859693.1, 601 aa), AA314_RS39620 (WP_047862901.1, 399 aa), AA314_RS41840 (WP_047860096.1, 378 aa), AA314_RS42145 (WP_047860141.1, 389 aa), AA314_RS48225 (WP_047861072.1, 554 aa), AA314_RS49140 (WP_047861213.1, 381 aa)
- AcpP, Acyl carrier protein (COG0236): AA314_RS08125 (WP_047854968.1, 1075 aa), AA314_RS08135 (WP_047854970.1, 1168 aa), AA314_RS12295 (WP_053066330.1, 1765 aa), AA314_RS14870 (WP_047856003.1, 1468 aa), AA314_RS15460 (WP_053066424.1, 5137 aa), AA314_RS19840 (WP_047856741.1, 8517 aa), AA314_RS19950 (WP_075335945.1, 3623 aa), AA314_RS20310 (WP_047856813.1, 80 aa), AA314_RS21770 (WP_047857044.1, 12217 aa), AA314_RS21775 (WP_047857045.1, 12200 aa), AA314_RS24420 (WP_053066661.1, 4900 aa), AA314_RS25240 (WP_082175344.1, 5732 aa), AA314_RS25250 (WP_047857561.1, 10853 aa), AA314_RS28685 (WP_047858102.1, 6633 aa), AA314_RS28695 (WP_047858104.1, 1770 aa), AA314_RS32800 (WP_047858716.1, 3186 aa), AA314_RS32805 (WP_053066885.1, 2570 aa), AA314_RS41360 (WP_047860021.1, 89 aa), AA314_RS45395 (WP_047860640.1, 114 aa), AA314_RS45455 (WP_047860650.1, 92 aa)
